A KEGG organism pathway
Organism: Nitrosomonas eutropha (Prokaryotes > Bacteria > Betaproteobacteria > Nitrosomonas)
Derived from the reference map by orthology, which does not show that the pathway is active here.

Reaction sequence 1 (genes listed for only part of it):
Step 1: CO2 + D-Ribulose 1,5-bisphosphate => 3-Phospho-D-glycerate. D-Ribulose 1,5-bisphosphate + CO2 + H2O <=> 2 3-Phospho-D-glycerate (R00024, EC 4.1.1.39). Catalysed by ribulose-bisphosphate carboxylase large chain: Neut_0804; ribulose-bisphosphate carboxylase small chain: Neut_0805.
Step 2: 3-Phospho-D-glycerate => 3-Phospho-D-glyceroyl phosphate. ATP + 3-Phospho-D-glycerate <=> ADP + 3-Phospho-D-glyceroyl phosphate (R01512, EC 2.7.2.3). Catalysed by phosphoglycerate kinase: Neut_1579.
Step 3: 3-Phospho-D-glyceroyl phosphate => D-Glyceraldehyde 3-phosphate. D-Glyceraldehyde 3-phosphate + Orthophosphate + NAD+ <=> 3-Phospho-D-glyceroyl phosphate + NADH + H+ (R01061, EC 1.2.1.12). Catalysed by glyceraldehyde 3-phosphate dehydrogenase (phosphorylating): Neut_0333, Neut_1578.
Step 4: D-Glyceraldehyde 3-phosphate <=> Glycerone phosphate (R01015, EC 5.3.1.1). Catalysed by triosephosphate isomerase (TIM): Neut_0920.
Step 5: D-Glyceraldehyde 3-phosphate + Glycerone phosphate => D-Fructose 1,6-bisphosphate. D-Fructose 1,6-bisphosphate <=> Glycerone phosphate + D-Glyceraldehyde 3-phosphate (R01068, EC 4.1.2.13). Catalysed by fructose-bisphosphate aldolase, class I: Neut_1996; fructose-bisphosphate aldolase, class II: Neut_1581.
Step 6: D-Fructose 1,6-bisphosphate => D-Fructose 6-phosphate. D-Fructose 1,6-bisphosphate + H2O <=> D-Fructose 6-phosphate + Orthophosphate (R00762, EC 3.1.3.11). Catalysed by fructose-1,6-bisphosphatase I: Neut_1176.
Step 7: D-Fructose 6-phosphate + D-Glyceraldehyde 3-phosphate <=> D-Erythrose 4-phosphate + D-Xylulose 5-phosphate (R01067, EC 2.2.1.1). Catalysed by transketolase: Neut_1577.
Step 8: D-Erythrose 4-phosphate + Glycerone phosphate => Sedoheptulose 1,7-bisphosphate. Sedoheptulose 1,7-bisphosphate <=> Glycerone phosphate + D-Erythrose 4-phosphate (R01829, EC 4.1.2.13). Catalysed by fructose-bisphosphate aldolase, class I: Neut_1996; fructose-bisphosphate aldolase, class II: Neut_1581.
Step 9: From the product of step 7: D-Erythrose 4-phosphate + D-Fructose 6-phosphate => Sedoheptulose 7-phosphate + D-Glyceraldehyde 3-phosphate. Sedoheptulose 7-phosphate + D-Glyceraldehyde 3-phosphate <=> D-Erythrose 4-phosphate + D-Fructose 6-phosphate (R08575, EC 2.2.1.2). Catalysed by transaldolase: Neut_2089.
Step 10: From the product of step 8: Sedoheptulose 1,7-bisphosphate => Sedoheptulose 7-phosphate. Reaction R01845. No gene is listed for this step.
Step 11: Sedoheptulose 7-phosphate + D-Glyceraldehyde 3-phosphate <=> D-Ribose 5-phosphate + D-Xylulose 5-phosphate (R01641, EC 2.2.1.1). Catalysed by transketolase: Neut_1577.
Step 12: D-Ribose 5-phosphate <=> D-Ribulose 5-phosphate (R01056, EC 5.3.1.6). Catalysed by ribose 5-phosphate isomerase A: Neut_1829.
Step 13: From the product of step 11: D-Xylulose 5-phosphate => D-Ribulose 5-phosphate. D-Ribulose 5-phosphate <=> D-Xylulose 5-phosphate (R01529, EC 5.1.3.1). Catalysed by ribulose-phosphate 3-epimerase: Neut_2096.
Step 14: D-Ribulose 5-phosphate => D-Ribulose 1,5-bisphosphate. ATP + D-Ribulose 5-phosphate <=> ADP + D-Ribulose 1,5-bisphosphate (R01523, EC 2.7.1.19). Catalysed by phosphoribulokinase: Neut_0772.

Reaction sequence 2:
Step 1: Phosphoenolpyruvate + CO2 => Oxaloacetate. Orthophosphate + Oxaloacetate <=> H2O + Phosphoenolpyruvate + CO2 (R00345, EC 4.1.1.31). Catalysed by phosphoenolpyruvate carboxylase: Neut_1036.
Step 2: Oxaloacetate => (S)-Malate. (S)-Malate + NAD+ <=> Oxaloacetate + NADH + H+ (R00342, EC 1.1.1.37). Catalysed by malate dehydrogenase: Neut_1633.

Further reactions:
* (S)-Malate <=> Pyruvate + CO2. (S)-Malate + NADP+ <=> Pyruvate + CO2 + NADPH + H+ (R00216, EC 1.1.1.40). Catalysed by malate dehydrogenase (oxaloacetate-decarboxylating)(NADP+): Neut_0596.

Name of this pathway: Carbon fixation in photosynthetic organisms - Nitrosomonas eutropha
KEGG pathway net00710
Class: Metabolism > Energy metabolism

Modules complete in this genome:
* CAM (Crassulacean acid metabolism), dark (M00168)
* Reductive pentose phosphate cycle (Calvin cycle) (M00165)
